Organism: Anaeroplasma bactoclasticum. Proteins placed by automatic annotation (unreviewed entries).

Sub-pathway: L-tryptophan from chorismate
Step 1 of 5: anthranilate synthase (EC 4.1.3.27). Genes: trpE (EI71_01500, A0A397RQK8)
  chorismate + L-glutamine = anthranilate + pyruvate + L-glutamate + H(+) [RHEA:21732]
Step 2 of 5: anthranilate phosphoribosyltransferase (EC 2.4.2.18). Genes: trpD (EI71_01502, A0A397RZV8)
  N-(5-phospho-beta-D-ribosyl)anthranilate + diphosphate = 5-phospho-alpha-D-ribose 1-diphosphate + anthranilate [RHEA:11768]
Step 3 of 5: phosphoribosylanthranilate isomerase (EC 5.3.1.24). Genes: trpF (EI71_01504, A0A397RRV6), trpF (EI71_01398, A0A397RT38)
  N-(5-phospho-beta-D-ribosyl)anthranilate = 1-(2-carboxyphenylamino)-1-deoxy-D-ribulose 5-phosphate [RHEA:21540]
Step 4 of 5: indole-3-glycerol-phosphate synthase (EC 4.1.1.48). Genes: trpC (EI71_01503, A0A397RTJ5)
  1-(2-carboxyphenylamino)-1-deoxy-D-ribulose 5-phosphate + H(+) = (1S,2R)-1-C-(indol-3-yl)glycerol 3-phosphate + CO2 + H2O [RHEA:23476]
Step 5 of 5: tryptophan synthase (EC 4.2.1.20). Genes: trpA (EI71_01506, A0A397RP64), trpB (EI71_01505, A0A397RV21), trpB (EI71_00931, A0A397RVN9)
  (1S,2R)-1-C-(indol-3-yl)glycerol 3-phosphate + L-serine = D-glyceraldehyde 3-phosphate + L-tryptophan + H2O [RHEA:10532]

Pathway: L-tryptophan biosynthesis (amino-acid biosynthesis) in Anaeroplasma bactoclasticum.
